Target: Aoc3
Organism: Mus musculus (translated from human by orthology)
Evidence: text mining, prediction, high-throughput screens or automatic expansion of pathway diagrams; not curated as such by hand
Identifier: O70423
Protein name: Amine oxidase [copper-containing] 3

Text-mined or predicted regulation:
1. Cdk5 (Cyclin-dependent kinase 5) acts on Aoc3 [Sparser; PMID 25827822]
2. Tnf (Tumor necrosis factor) acts on Aoc3 [Sparser; PMID 32413335]
3. Transcription factors without a cited paper, each regulates transcription of Aoc3: Ccnt2, Cebpb, Chd2, E2f6, Ep300, Ets1, Gabpa, Gata1, Gata2, Hdac2, Hmgn3, Jun, Junb, Jund, Mafk, Max, Mxi1, Myc, Rad21, Smarca4, Smc3, Spi1, Tal1, Tbp, Usf1, Yy1 [ENCODE-distal]; Cebpa [ARACNe-GTEx, PAZAR, DoRothEA confidence D]; Ctcf, Egr1 [ENCODE-distal, PAZAR, DoRothEA confidence D]; E2f2 [RegNetwork, TRED, DoRothEA confidence D]; Esr1, Hnf4a, Tfap2c [PAZAR, DoRothEA confidence D]
4. Phosphorylation at Ser273 by Cdk5 [Sparser; PMID 25827822]; Tnf [Sparser; PMID 32413335]